RNA processing > pre-mRNA splicing > U2-type-intron-specific major spliceosome > U5 small nuclear ribonucleoprotein particle (snRNP) > protein factor (SNU114/U5-116kDa)
Oryza brachyantha, MapMan bin assignment (PLAZA 5.0)

Identifier: 16.2.1.4.2
Parent bin: RNA processing > pre-mRNA splicing > U2-type-intron-specific major spliceosome > U5 small nuclear ribonucleoprotein particle (snRNP)

Genes assigned to this bin (1):
- LOC102715770 (110 kDa U5 small nuclear ribonucleoprotein component CLO)
